Glutathione metabolism - Niveibacterium microcysteis
KEGG pathway niv00480
Organism: Niveibacterium microcysteis (Prokaryotes > Bacteria > Betaproteobacteria > Niveibacterium)
Genes are placed on KEGG's reference pathway by orthology. The organism may not use every step.
Class: Metabolism > Metabolism of other amino acids

Glutathione biosynthesis, glutamate => glutathione (module M00118, complete in this genome)
Step 1: L-Glutamate => gamma-L-Glutamyl-L-cysteine. ATP + L-Glutamate + L-Cysteine <=> ADP + Orthophosphate + gamma-L-Glutamyl-L-cysteine (R00894, EC 6.3.2.2). Catalysed by glutamate---cysteine ligase: gshA (JY500_02010); glutamate---cysteine ligase / carboxylate-amine ligase: JY500_18775.
Step 2: gamma-L-Glutamyl-L-cysteine => Glutathione. ATP + gamma-L-Glutamyl-L-cysteine + Glycine <=> ADP + Orthophosphate + Glutathione (R00497, EC 6.3.2.3). Catalysed by glutathione synthase: gshB (JY500_02005).

Further reactions
Glutathione => Glutathione disulfide. Hydrogen peroxide + 2 Glutathione <=> Glutathione disulfide + 2 H2O (R00274, EC 1.11.1.9). Catalysed by glutathione peroxidase: JY500_04825, JY500_07935, JY500_11505.
Cys-Gly => Glycine + L-Cysteine. Cys-Gly + H2O <=> L-Cysteine + Glycine (R00899, EC 3.4.11.1, 3.4.11.2, 3.4.13.-). Catalysed by leucyl aminopeptidase: JY500_06805; aminopeptidase N: pepN (JY500_02560); dipeptidase D: JY500_16505.
RX + Glutathione => R-S-Glutathione. RX + Glutathione <=> Halide + R-S-Glutathione (R03522, EC 2.5.1.18). Catalysed by glutathione S-transferase: JY500_01050, JY500_01790, yfcF (JY500_03230), JY500_05425, gstA (JY500_13745), JY500_15665, JY500_20080, JY500_20380, JY500_21385.
R-S-Cysteinylglycine => S-Substituted L-cysteine + Glycine. R-S-Cysteinylglycine + H2O <=> S-Substituted L-cysteine + Glycine (R04951, EC 3.4.11.1, 3.4.11.2, 3.4.13.-). Catalysed by leucyl aminopeptidase: JY500_06805; aminopeptidase N: pepN; dipeptidase D: JY500_16505.
NADP+ => NADPH. Isocitrate + NADP+ <=> 2-Oxoglutarate + CO2 + NADPH + H+ (R00267, EC 1.1.1.42). Catalysed by isocitrate dehydrogenase: icd (JY500_08905).
NADP+ => NADPH. 6-Phospho-D-gluconate + NADP+ <=> D-Ribulose 5-phosphate + CO2 + NADPH + H+ (R01528, EC 1.1.1.44). Catalysed by 6-phosphogluconate dehydrogenase: gndA (JY500_03515).
NADP+ => NADPH. beta-D-Glucose 6-phosphate + NADP+ <=> D-Glucono-1,5-lactone 6-phosphate + NADPH + H+ (R02736, EC 1.1.1.363, 1.1.1.49). Catalysed by glucose-6-phosphate 1-dehydrogenase: zwf (JY500_09375).
Putrescine => Spermidine. S-Adenosylmethioninamine + Putrescine <=> 5'-Methylthioadenosine + Spermidine (R01920, EC 2.5.1.16). Catalysed by spermidine synthase: JY500_06205, JY500_17720, JY500_20895.
Cadaverine => Aminopropylcadaverine. S-Adenosylmethioninamine + Cadaverine <=> 5'-Methylthioadenosine + Aminopropylcadaverine (R08359, EC 2.5.1.16). Catalysed by spermidine synthase: JY500_06205, JY500_17720, JY500_20895.

Other genes on the map
JY500_21675: glutathione S-transferase

Modules complete in this genome
Glutathione biosynthesis, glutamate => glutathione (M00118)
